Organism: Haliscomenobacter hydrossis DSM 1100, genome GCF_000212735.1 (Bacteroidota); 1 of 26 orthologous groups of one pathway present.

- PsbV, Photosystem II cytochrome c550, PsbV (COG5738): HALHY_RS06555 (WP_013763749.1, 889 aa)
Not found in this genome: PsbA (COG5716), PsbB (COG5717), PsbC (COG5718), PsbD (COG5719), PsbE (COG5720), PsbF (COG5721), PsbH (COG5722), PsbI (COG5723), PsbJ (COG5724), PsbK (COG5725), PsbL (COG5726), PsbM (COG5727), PsbN (COG5728), PsbO (COG5729), PsbP (COG5730), PsbT (COG5731), PsbW (COG5732), PsbX (COG5733), PsbY (COG5734), PsbZ (COG5735), Psb27 (COG5736), PsbU (COG5737), PsbQ (COG5739), THF1 (COG5740), Ycf12 (COG5741)

Pathway or system: Photosystem II.
